CDP-diacylglycerol biosynthesis in Lentzea aerocolonigenes

Class: Phospholipid metabolism. Proteins placed by automatic annotation (unreviewed entries).

Sub-pathway: CDP-diacylglycerol from sn-glycerol 3-phosphate
Step 3 of 3: phosphatidate cytidylyltransferase (EC 2.7.7.41). Genes: UK23_06895 (A0A0F0HCQ8)
  a 1,2-diacyl-sn-glycero-3-phosphate + CTP + H(+) = a CDP-1,2-diacyl-sn-glycerol + diphosphate [RHEA:16229]
